Chromatin organisation > post-translational histone modification > histone arginine methylation
Cardamine hirsuta, MapMan bin assignment (PLAZA 5.0)

Identifier: 12.3.4
Parent bin: Chromatin organisation > post-translational histone modification
Child terms with annotated genes: Chromatin organisation > post-translational histone modification > histone arginine methylation > histone methylase (PRMT1) (2); Chromatin organisation > post-translational histone modification > histone arginine methylation > histone methylase (PRMT4) (2); Chromatin organisation > post-translational histone modification > histone arginine methylation > TDRD3-TOP3B methyl-arginine reader complex (2)

Chromatin organisation > post-translational histone modification > histone arginine methylation > histone methylase (PRMT1) (2):
- CARHR110120
- CARHR237340

Chromatin organisation > post-translational histone modification > histone arginine methylation > histone methylase (PRMT4) (2):
- CARHR081540
- CARHR286220

Chromatin organisation > post-translational histone modification > histone arginine methylation > TDRD3-TOP3B methyl-arginine reader complex (2):
CARHR125770, CARHR192900
